Fatty acid beta-oxidation in Azorhizobium caulinodans ORS 571

Class: Lipid metabolism. Proteins placed by automatic annotation (unreviewed entries).

Member: 3-hydroxyacyl-CoA dehydrogenase (EC 1.1.1.35). Genes: AZC_2873 (A8ID21), AZC_2973 (A8IDP7)
  a (3S)-3-hydroxyacyl-CoA + NAD(+) = a 3-oxoacyl-CoA + NADH + H(+) [RHEA:22432]
